Path2Models BMID000000141783: Biosynthesis of unsaturated fatty acids
Organism: Vibrio sp. (strain Ex25)
11 reactions and 21 genes.
The model assigns no subsystems; reactions are grouped by the KEGG pathway of their KEGG reaction, so a group may be only a fragment of its pathway. Arrows are two-way because the pipeline did not curate directions.

1. R07764 (MNXR148_i), EC 4.2.1.134
   H2O + (2E)-Octadecenoyl-[acp] <-> 3-Hydroxyoctadecanoyl-[acp]  (intracellular)
   Genes: fabZ [VEA_002758]
   KEGG R07764

2. R07763 (MNXR192_i), EC 1.1.1.100
   H(+) + 3-Oxostearoyl-[acp] + NADPH <-> 3-Hydroxyoctadecanoyl-[acp] + NADP(+)  (intracellular)
   Genes: VEA_RS16880 [VEA_000369] or VEA_RS18005 [VEA_000603] or VEA_RS22705 [VEA_001551] or fabG [VEA_002996] or VEA_RS09085 [VEA_003354] or fabG [VEA_004077]
   KEGG R07763

3. R07759 (MNXR60504_i), EC 1.1.1.-, 1.1.1.211, 1.1.1.330
   H(+) + 3-oxooctadecanoyl-CoA(4-) + NADPH <-> 3-hydroxyoctadecanoyl-CoA(4-) + NADP(+)  (intracellular)
   Genes: VEA_RS16880 [VEA_000369] or VEA_RS18005 [VEA_000603] or VEA_RS22705 [VEA_001551] or fabG [VEA_002996] or VEA_RS09085 [VEA_003354] or fabG [VEA_004077]
   KEGG R07759

4. R07762 (MNXR36453_i), EC 2.3.1.179, 2.3.1.199, 2.3.1.41
   CO(2) + 3-Oxostearoyl-[acp] + holo-[acyl-carrier protein] <-> carboxyacetyl-[acyl-carrier protein] + palmitoyl-[acyl-carrier protein]  (intracellular)
   Genes: fabF [VEA_002998] or VEA_RS12650 [VEA_004078] or fabB [VEA_002870] or VEA_RS12635 [VEA_004075]
   KEGG R07762

5. R07951 (MNXR44311_i), EC 4.2.1.-
   H2O + (2E,6Z,9Z,12Z,15Z,18Z)-Tetracosahexa-2,6,9,12,15,18-enoyl-CoA <-> (6Z,9Z,12Z,15Z,18Z)-3-Hydroxytetracosapenta-6,9,12,15,18-enoyl-CoA  (intracellular)
   Genes: fadB [VEA_001988] or fadJ [VEA_002857]
   KEGG R07951

6. Palmitoyl-CoA hydrolase (MNXR1988_i), EC 3.1.2.2, 3.1.2.22
   H2O + palmitoyl-CoA <-> H(+) + palmitate + CoA  (intracellular)
   Genes: yciA [VEA_003074] or tesB [VEA_004014] or tesA [VEA_000168] or VEA_RS17045 [VEA_000403] or VEA_RS00205 [VEA_001650] or VEA_RS07710 [VEA_003081] or fadD [VEA_004090]
   KEGG R01274

7. Stearoyl-CoA hydrolase (MNXR1990_i), EC 3.1.2.2, 3.1.2.20
   H2O + stearoyl-CoA(4-) <-> H(+) + CoA + stearate  (intracellular)
   Genes: tesB [VEA_004014] or tesA [VEA_000168]
   KEGG R08174

8. Acyl-[acyl-carrier-protein],hydrogen-donor:oxygen oxidoreductase (MNXR59480_i), EC 1.14.19.2
   Oleoyl-[acyl-carrier protein] + 2 H2O + an oxidized electron acceptor <-> Octadecanoyl-[acyl-carrier protein] + AH2 + dioxygen  (intracellular)
   Genes: VEA_RS16495 [VEA_000292]
   KEGG R03370

9. steroyl-CoA,hydrogen-donor:oxygen oxidoreductase (MNXR14994_i), EC 1.14.19.1
   2 H(+) + 2 ferrocytochrome b5 + stearoyl-CoA(4-) + dioxygen <-> 2 ferricytochrome b5 + 2 H2O + oleoyl-CoA(4-)  (intracellular)
   Genes: VEA_RS16495 [VEA_000292] or MetaCyc_GJJG_3359_MONOMER
   KEGG R02222

10. Oleoyl-CoA hydrolase (MNXR1991_i), EC 3.1.2.-, 3.1.2.2, 3.1.2.20
   H2O + oleoyl-CoA(4-) <-> H(+) + CoA + oleate  (intracellular)
   Genes: tesB [VEA_004014] or tesA [VEA_000168]
   KEGG R08176

11. R07935 (MNXR44302_i), EC 4.2.1.-, 4.2.1.74
   H2O + (2E,6Z,9Z,12Z,15Z,18Z,21Z)-Tetracosahepta-2,6,9,12,15,18,21-enoyl- CoA <-> (6Z,9Z,12Z,15Z,18Z,21Z)-3-Hydroxytetracosahexa-6,9,12,15,18,21- enoyl-CoA  (intracellular)
   Genes: fadB [VEA_001988] or fadJ [VEA_002857]
   KEGG R07935